# Propanoate metabolism - Corynebacterium durum
KEGG pathway cdur00640
Organism: Corynebacterium durum (Prokaryotes > Bacteria > Actinomycetota > Corynebacterium)
Derived from the reference map by orthology, which does not show that the pathway is active here.
Class: Metabolism > Carbohydrate metabolism

Propanoyl-CoA metabolism, propanoyl-CoA => succinyl-CoA (module M00741, complete in this genome):
1) Propanoyl-CoA => (S)-Methylmalonyl-CoA. ATP + Propanoyl-CoA + HCO3- <=> ADP + Orthophosphate + (S)-Methylmalonyl-CoA (R01859, EC 6.4.1.3). Catalysed by acetyl-CoA/propionyl-CoA/long-chain acyl-CoA carboxylase, biotin carboxylase, biotin carboxyl carrier protein: accC (CDUR_02785); propionyl-CoA/long-chain acyl-CoA carboxylase carboxyl transferase subunit: accD1 (CDUR_02840), accD2 (CDUR_02845); acyl-CoA carboxylase epsilon subunit: CDUR_02835.
2) (S)-Methylmalonyl-CoA <=> (R)-Methylmalonyl-CoA. (R)-Methylmalonyl-CoA <=> (S)-Methylmalonyl-CoA (R02765, EC 5.1.99.1). Catalysed by methylmalonyl-CoA/ethylmalonyl-CoA epimerase: CDUR_05185.
3) (R)-Methylmalonyl-CoA <=> Succinyl-CoA (R00833, EC 5.4.99.2). Catalysed by methylmalonyl-CoA mutase: mutA (CDUR_06520), mutB (CDUR_06525).

Further reactions:
  (Z)-But-2-ene-1,2,3-tricarboxylate <=> (2S,3R)-3-Hydroxybutane-1,2,3-tricarboxylate. (2S,3R)-3-Hydroxybutane-1,2,3-tricarboxylate <=> (Z)-But-2-ene-1,2,3-tricarboxylate + H2O (R04425, EC 4.2.1.99). Catalysed by aconitate hydratase A / 2-methylisocitrate dehydratase: acn (CDUR_06465).
  Propanoyl phosphate <=> Propanoyl-CoA. Propanoyl-CoA + Orthophosphate <=> Propanoyl phosphate + CoA (R00921, EC 2.3.1.8). Catalysed by phosphate acetyltransferase: pta (CDUR_12060).
  Enzyme N6-(dihydrolipoyl)lysine => Enzyme N6-(lipoyl)lysine. Enzyme N6-(dihydrolipoyl)lysine + NAD+ <=> Enzyme N6-(lipoyl)lysine + NADH + H+ (R07618, EC 1.8.1.4). Catalysed by dihydrolipoyl dehydrogenase: lpd (CDUR_01340).
  Propanoate <=> Propanoyl phosphate. ATP + Propanoate <=> ADP + Propanoyl phosphate (R01353, EC 2.7.2.1). Catalysed by acetate kinase: ackA (CDUR_12055).
  Acetyl-CoA => Malonyl-CoA. ATP + Acetyl-CoA + HCO3- <=> ADP + Orthophosphate + Malonyl-CoA (R00742, EC 6.4.1.2). Catalysed by acetyl-CoA/propionyl-CoA/long-chain acyl-CoA carboxylase, biotin carboxylase, biotin carboxyl carrier protein: accC.
  Malonyl-CoA <=> Acetyl-CoA. Malonyl-CoA + Pyruvate <=> Acetyl-CoA + Oxaloacetate (R00353, EC 2.1.3.1). Catalysed by methylmalonyl-CoA carboxyltransferase 5S subunit: CDUR_03270; methylmalonyl-CoA carboxyltransferase 12S subunit: CDUR_03275, CDUR_03280; methylmalonyl-CoA carboxyltransferase 1.3S subunit: CDUR_03285.
  (S)-Methylmalonyl-CoA <=> Propanoyl-CoA. (S)-Methylmalonyl-CoA + Pyruvate <=> Propanoyl-CoA + Oxaloacetate (R00930, EC 2.1.3.1). Catalysed by methylmalonyl-CoA carboxyltransferase 5S subunit: CDUR_03270.
  2-Hydroxybutanoic acid <=> 2-Oxobutanoate. 2-Hydroxybutanoic acid + NAD+ <=> 2-Oxobutanoate + NADH + H+ (R01000, EC 1.1.1.27). Catalysed by L-lactate dehydrogenase: ldhA (CDUR_12665).

Modules complete in this genome:
  Propanoyl-CoA metabolism, propanoyl-CoA => succinyl-CoA (M00741)
